Organism: Pyrus bretschneideri
Source: PlantRegMap
Method: promoter motif matches that lie in conserved elements or pass the FunTFBS conservation filter

Targets with a motif in a conserved element (3):
Pbr025470.1, Pbr033028.1, Pbr042502.1

Regulon: Pbr016661.1 targets
